One subsystem of Gut microbiome atlas model msp_0773, a genome-scale metabolic model of unclassified Clostridiales Family XIII. Incertae Sedis (metagenomic species pangenome msp_0773): 8 reactions.
The model file names no subsystems; reactions are grouped by the subsystem or pathway that their identifiers have in BiGG, VMH, KEGG or MetaCyc, so a group may be only a fragment of its pathway.

reaction | equation | compartment | EC | gene rule | PMID
UDP-N-acetylmuramoyl-L-alanyl-D-glutamyl-L-lysine:alanyl-D-alanine | ATP + Ala-Ala + UDP-N-acetylmuramoyl-L-alanyl-D-glutamyl-L-lysine -> ADP + Phosphate + H+ + UDP-N-acetylmuramoyl-L-alanyl-D-glutamyl-L-lysyl-D-alanyl-D-alanine | cytosol | 6.3.2.10 | - | -
UDP-N-acetylmuramoyl-L-alanyl-D-glutamyl-L-lysine:alanyl-D-alanine | ATP + Ala-Ala + UDP-N-acetylmuramoyl-L-alanyl-gamma-D-glutamyl-L-lysine -> ADP + Phosphate + H+ + UDPMurAc(oyl-L-Ala-D-gamma-Glu-L-Lys-D-Ala-D-Ala) | cytosol | 6.3.2.10 | - | -
UDPMurAc(oyl-L-Ala-D-gamma-Glu-L-Lys-D-Ala-D-Ala):undecaprenyl- | Undecaprenylphosphate + UDPMurAc(oyl-L-Ala-D-gamma-Glu-L-Lys-D-Ala-D-Ala) <-> UMP + MurAc(oyl-L-Ala-D-gamma-Glu-L-Lys-D-Ala-D-Ala)-diphospho- undecaprenol | cytosol | 2.7.8.13 | - | -
UDPMurAc(oyl-L-Ala-D-gamma-Glu-L-Lys-D-Ala-D-Ala):undecaprenyl- | Undecaprenylphosphate + UDP-N-acetylmuramoyl-L-alanyl-D-glutamyl-6-carboxy-L-lysyl-D-alanyl- D-alanine <-> UMP + Undecaprenyl-diphospho-N-acetylmuramoyl-L-alanyl-D-glutamyl-meso-2-6-diaminopimeloyl-D-alanyl-D-alanine | cytosol | 2.7.8.13 | - | -
UDP-N-acetylglucosamine-N-acetylmuramyl-(pentapeptide)pyrophosphoryl-undecaprenol N-acetylglucosamine transferase | UDP-N-acetylglucosamine + Undecaprenyl-diphospho-N-acetylmuramoyl-L-alanyl-D-glutamyl-meso-2-6-diaminopimeloyl-D-alanyl-D-alanine <-> UDP + Undecaprenyl-diphospho-N-acetylmuramoyl--N-acetylglucosamine-L-ala-D-glu-meso-2-6-diaminopimeloyl-D-ala-D-ala | cytosol | 2.4.1.227 | - | -
UDP-N-acetylglucosamine-N-acetylmuramyl-(pentapeptide)pyrophosphoryl-undecaprenol N-acetylglucosamine transferase | UDP-N-acetylglucosamine + MurAc(oyl-L-Ala-D-gamma-Glu-L-Lys-D-Ala-D-Ala)-diphospho- undecaprenol <-> UDP + Undecaprenyl-diphospho-N-acetylmuramoyl-(N-acetylglucosamine)-L-alanyl-gamma-D-glutamyl-L-lysyl-D-alanyl-D-alanine | cytosol | 2.4.1.227 | - | -
Undecaprenyl-diphospho-N-acetylmuramoyl-(N-acetylglucosamine)- | ATP + NH3 + Undecaprenyl-diphospho-N-acetylmuramoyl-(N-acetylglucosamine)-L-alanyl-gamma-D-glutamyl-L-lysyl-D-alanyl-D-alanine -> ADP + Phosphate + H+ + Undecaprenyl-diphospho-N-acetylmuramoyl-(N-acetylglucosamine)-L-alanyl-D-isoglutaminyl-L-lysyl-D-alanyl-D-alanine | cytosol | 6.3.1.2 | - | -
Undecaprenyl-diphosphate phosphohydrolase | H2O + Bactoprenyl diphosphate -> Phosphate + H+ + Undecaprenylphosphate | cytosol | 3.6.1.27 | - | -

Subsystem: Peptidoglycan biosynthesis